Organism: Flavisolibacter ginsenosidimutans. Proteins placed by automatic annotation (unreviewed entries).

Sub-pathway: 5-aminolevulinate from L-glutamyl-tRNA(Glu)
Step 1 of 2: glutamyl-tRNA reductase (EC 1.2.1.70). Genes: hemA (FSB75_18150, A0A5B8UMZ8)
  (S)-4-amino-5-oxopentanoate + tRNA(Glu) + NADP(+) = L-glutamyl-tRNA(Glu) + NADPH + H(+) [RHEA:12344]
Step 2 of 2: glutamate-1-semialdehyde 2,1-aminomutase (EC 5.4.3.8). Genes: hemL (FSB75_18180, A0A5B8UMF3)
  (S)-4-amino-5-oxopentanoate = 5-aminolevulinate [RHEA:14265]

Sub-pathway: coproporphyrinogen-III from 5-aminolevulinate
Step 1 of 4: porphobilinogen synthase (EC 4.2.1.24). Genes: hemB (FSB75_18175, A0A5B8UM54)
  2 5-aminolevulinate = porphobilinogen + 2 H2O + H(+) [RHEA:24064]
Step 4 of 4: uroporphyrinogen decarboxylase (EC 4.1.1.37). Genes: hemE (FSB75_18165, A0A5B8UP62)
  uroporphyrinogen III + 4 H(+) = coproporphyrinogen III + 4 CO2 [RHEA:19865]

Sub-pathway: protoporphyrinogen-IX from coproporphyrinogen-III (AdoMet route)
Step 1 of 1: coproporphyrinogen dehydrogenase (EC 1.3.98.3). Genes: hemN (FSB75_05770, A0A5B8UFH9)
  coproporphyrinogen III + 2 S-adenosyl-L-methionine = protoporphyrinogen IX + 2 5'-deoxyadenosine + 2 L-methionine + 2 CO2 [RHEA:15425]

Sub-pathway: protoporphyrin-IX from protoporphyrinogen-IX
Step 1 of 1. Genes: FSB75_18140 (A0A5B8UNV6)
  protoporphyrinogen IX + 3 A = protoporphyrin IX + 3 AH2 [RHEA:62000]

Pathway: protoporphyrin-IX biosynthesis (porphyrin-containing compound metabolism) in Flavisolibacter ginsenosidimutans.
